# Photosynthesis > calvin cycle > ribulose-1,5-bisphosphat carboxylase/oxygenase (RuBisCo) activity > RuBisCo heterodimer > large subunit

Organism: Allium sativum
Source: MapMan bin assignment (PLAZA 5.0)

Genes assigned to this bin (8):
Asa5G04013, Asa2G04578, Asa7G02943, Asa5G05937, Asa3G03623, Asa0G02554, Asa7G00665, Asa4G00082

Identifier: 1.2.1.1.1
Parent bin: Photosynthesis > calvin cycle > ribulose-1,5-bisphosphat carboxylase/oxygenase (RuBisCo) activity > RuBisCo heterodimer
